MapMan bin: Vesicle trafficking > ER export trafficking > Coat protein II (COPII) coatomer machinery > coat protein complex > scaffolding component Sec13
Species: Setaria italica
Database: MapMan bin assignment (PLAZA 5.0)
Identifier: 22.1.1.1.1
Parent bin: Vesicle trafficking > ER export trafficking > Coat protein II (COPII) coatomer machinery > coat protein complex

Genes assigned to this bin (3):
- Seita.2G096100
- Seita.2G220900
- Seita.5G151500
